L-proline biosynthesis in Muricoccus nepalensis

Class: Amino-acid biosynthesis. Proteins placed by automatic annotation (unreviewed entries).

Sub-pathway: L-glutamate 5-semialdehyde from L-glutamate
Step 1 of 2: glutamate 5-kinase (EC 2.7.2.11). Genes: proB (EAH89_25880, A0A502F8V0)
  L-glutamate + ATP = L-glutamyl 5-phosphate + ADP [RHEA:14877]
Step 2 of 2: glutamate-5-semialdehyde dehydrogenase (EC 1.2.1.41). Genes: proA (EAH89_25910, A0A502F8S5)
  L-glutamate 5-semialdehyde + phosphate + NADP(+) = L-glutamyl 5-phosphate + NADPH + H(+) [RHEA:19541]

Sub-pathway: L-proline from L-glutamate 5-semialdehyde
Step 1 of 1: pyrroline-5-carboxylate reductase (EC 1.5.1.2). Genes: proC (EAH89_12165, A0A502G732)
  L-proline + NADP(+) = (S)-1-pyrroline-5-carboxylate + NADPH + 2 H(+) [RHEA:14109]
  L-proline + NAD(+) = (S)-1-pyrroline-5-carboxylate + NADH + 2 H(+) [RHEA:14105]
